# Cell wall organisation > sporopollenin > biosynthesis > hydroxyalkyl alpha-pyrone synthase

Organism: Tarenaya hassleriana
Source: MapMan bin assignment (PLAZA 5.0)

Genes assigned to this bin (2):
- THA.LOC104807279
- THA.LOC104814081

Identifier: 21.8.1.5
Parent bin: Cell wall organisation > sporopollenin > biosynthesis
